Glutathione biosynthesis in Puniceibacterium sediminis

Class: Sulfur metabolism. Proteins placed by automatic annotation (unreviewed entries).

Sub-pathway: glutathione from L-cysteine and L-glutamate
Step 2 of 2: glutathione synthase (EC 6.3.2.3). Genes: gshB (SAMN06265370_106164, A0A238WMJ7)
  gamma-L-glutamyl-L-cysteine + glycine + ATP = glutathione + ADP + phosphate + H(+) [RHEA:13557]
